Organism: Zea mays
Source: MapMan bin assignment (PLAZA 5.0)

SPC endoplasmic signal peptidase complex (11):
LOC100191345, LOC100273903, LOC100274280, LOC100280989, LOC100282505, LOC100283950, Zm00001eb041420, Zm00001eb218300, Zm00001eb239950, Zm00001eb299220, Zm00001eb420270

Site-1 protease (1):
LOC103638020

Site-2 protease (1):
LOC100272369

Signal peptidase (8):
- LOC100217036 (Signal peptide peptidase-like 3)
- LOC100282700 (Signal peptide peptidase-like 1)
- LOC100272510 (uncharacterized LOC100272510)
- LOC100282629 (Signal peptide peptidase-like 4)
- LOC103654100 (signal peptide peptidase-like 4)
- LOC100384029 (uncharacterized LOC100384029)
- LOC100217073 (uncharacterized LOC100217073)
- LOC100284858 (signal peptide peptidase-like 3)

Gamma secretase complex (9):
LOC100272410, LOC100277447, LOC100282893, LOC100283316, LOC100285753, LOC100501623, LOC103638378, Zm00001eb280470, Zm00001eb289130

MapMan bin: Protein modification > targeting peptide maturation > endomembrane system
Identifier: 18.11.1
Parent bin: Protein modification > targeting peptide maturation
Child terms with annotated genes: Protein modification > targeting peptide maturation > endomembrane system > SPC endoplasmic signal peptidase complex (11); Protein modification > targeting peptide maturation > endomembrane system > site-1 protease (S1P) (1); Protein modification > targeting peptide maturation > endomembrane system > site-2 protease (S2P) (1); Protein modification > targeting peptide maturation > endomembrane system > signal peptidase (SPP) (8); Protein modification > targeting peptide maturation > endomembrane system > gamma secretase complex (9)
